Tetrahydrofolate interconversion in Meridianimarinicoccus aquatilis

Class: One-carbon metabolism. Proteins placed by automatic annotation (unreviewed entries).

Member: glycine hydroxymethyltransferase (EC 2.1.2.1); D-alanine 2-hydroxymethyltransferase (EC 2.1.2.7). Genes: glyA (E2L05_03870, A0A4R6B5E1)
  (6R)-5,10-methylene-5,6,7,8-tetrahydrofolate + glycine + H2O = (6S)-5,6,7,8-tetrahydrofolate + L-serine [RHEA:15481]
  (6R)-5,10-methylene-5,6,7,8-tetrahydrofolate + D-alanine + H2O = 2-methylserine + (6S)-5,6,7,8-tetrahydrofolate [RHEA:10064]
Member: methylenetetrahydrofolate reductase (NADH) (EC 1.5.1.54); methylenetetrahydrofolate reductase [NAD(P)H] (EC 1.5.1.20). Genes: metF (E2L05_10220, A0A4R6AUG7)
  (6S)-5-methyl-5,6,7,8-tetrahydrofolate + NAD(+) = (6R)-5,10-methylene-5,6,7,8-tetrahydrofolate + NADH + H(+) [RHEA:19821]
Member: formate--tetrahydrofolate ligase (EC 6.3.4.3). Genes: fhs (E2L05_10555, A0A4R6ATI6)
  (6S)-5,6,7,8-tetrahydrofolate + formate + ATP = (6R)-10-formyltetrahydrofolate + ADP + phosphate [RHEA:20221]
Member: methenyltetrahydrofolate cyclohydrolase (EC 3.5.4.9); methylenetetrahydrofolate dehydrogenase (NADP(+)) (EC 1.5.1.5). Genes: folD (E2L05_12610, A0A4R6ATJ0), folD (E2L05_10565, A0A4R6B0D0)
  (6R)-5,10-methenyltetrahydrofolate + H2O = (6R)-10-formyltetrahydrofolate + H(+) [RHEA:23700]
  (6R)-5,10-methylene-5,6,7,8-tetrahydrofolate + NADP(+) = (6R)-5,10-methenyltetrahydrofolate + NADPH [RHEA:22812]
